Regulatory network of nutrient accumulation

Organism: Chara braunii
Source: Plant Reactome R-CBA-9626305

Inferred computationally, by protein orthology, from the curated rice pathway; names of forms and residue numbers follow that pathway's proteins.

Parent pathway: Seed development
Child pathways:
- Starch biosynthesis

Steps (the source gives no order; links and order are inferred where one step's product is used by another):

(1) Synthesis of highly branched alpha-glucan
a 1,4-alpha-D-glucan → a 1,4-alpha-D-glucan
Takes place in: plastid stroma
Catalyst: CBR_g3299, 1,4-alpha-glucan branching enzyme activity (EC 2.4.1.18)
Where:
  a 1,4-alpha-D-glucan = (1->4)-alpha-D-glucan
Leads to: step 2

(2) Synthesis of amylose
ADP-alpha-D-glucose + a 1,4-alpha-D-glucan → ADP + amylose
Takes place in: plastid stroma
Catalyst: Homologues of WAXY, alpha-1,4-glucan glucosyltransferase (NDP-glucose donor) activity (EC 2.4.1.242)
Where:
  ADP-alpha-D-glucose = ADP alpha-D-glucoside
  Homologues of WAXY = any of CBR_g54339, CBR_g36223, CBR_g50677, CBR_g50679, CBR_g60253, CBR_g84048, CBR_g50265, CBR_g50668, CBR_g50672, CBR_g51672, CBR_g50673, CBR_g50674, CBR_g50684
Leads to: step 3

(3) Conversion of amylose to amylopectin
amylose → amylopectin
Takes place in: plastid stroma

(4) Conversion of Rab5a:GDP into Rab5a:GTP
Rab5a:GDP [Golgi-associated vesicle] + GTP [cytosol] → Rab5a:GTP [Golgi-associated vesicle] + GDP [cytosol]
Where:
  Rab5a:GDP = complex of CBR_g46684, GDP
  Rab5a:GTP = complex of CBR_g46684, GTP

Genes (sub-pathways included) (27): CBR_g11106, CBR_g11124, CBR_g20360, CBR_g21791, CBR_g22242, CBR_g23365, CBR_g3299, CBR_g36223, CBR_g37593, CBR_g44453, CBR_g46684, CBR_g50265, CBR_g50380, CBR_g50668, CBR_g50672, CBR_g50673, CBR_g50674, CBR_g50677, CBR_g50679, CBR_g50684, CBR_g51672, CBR_g53508, CBR_g54339, CBR_g60253, CBR_g79225, CBR_g84048, CBR_g950